Coenzyme metabolism > thiamine pyrophosphate biosynthesis > thiamine diphosphokinase
Chara braunii, MapMan bin assignment (PLAZA 5.0)

Identifier: 7.2.3
Parent bin: Coenzyme metabolism > thiamine pyrophosphate biosynthesis

Genes assigned to this bin (1):
- CBR_g34735
